One subsystem of EMBL GEMs Thermoanaerobaculum aquaticum MP 01, a genome-scale metabolic model of Thermoanaerobaculum aquaticum MP 01: 7 reactions and 6 genes.
The model file names no subsystems; reactions are grouped by the subsystem or pathway that their identifiers have in BiGG, VMH, KEGG or MetaCyc, so a group may be only a fragment of its pathway.

1. Ribose-5-phosphate isomerase, EC 5.3.1.6
   Alpha-D-Ribose 5-phosphate <-> D-Ribulose 5-phosphate  (cytosol)
   Genes: WP_038049872.1

2. Ribulose 5-phosphate 3-epimerase, EC 5.1.3.1
   D-Ribulose 5-phosphate <-> D-Xylulose 5-phosphate  (cytosol)
   Genes: WP_038049852.1

3. Transketolase, EC 2.2.1.1
   Alpha-D-Ribose 5-phosphate + D-Xylulose 5-phosphate <-> Glyceraldehyde 3-phosphate + Sedoheptulose 7-phosphate  (cytosol)
   Genes: WP_081800052.1

4. Transaldolase, EC 2.2.1.2
   Glyceraldehyde 3-phosphate + Sedoheptulose 7-phosphate <-> D-Erythrose 4-phosphate + D-Fructose 6-phosphate  (cytosol)
   Genes: WP_038046223.1

5. Transketolase, EC 2.2.1.1
   D-Erythrose 4-phosphate + D-Xylulose 5-phosphate <-> D-Fructose 6-phosphate + Glyceraldehyde 3-phosphate  (cytosol)
   Genes: WP_081800052.1

6. Phosphofructokinase (s7p), EC 2.7.1.11
   ATP + Sedoheptulose 7-phosphate -> ADP + H+ + Sedoheptulose 1,7-bisphosphate  (cytosol)
   Genes: WP_038050316.1

7. Sedoheptulose-bisphosphatase, EC 3.1.3.37
   H2O + Sedoheptulose 1,7-bisphosphate -> Phosphate + Sedoheptulose 7-phosphate  (cytosol)
   Genes: WP_038047772.1

Subsystem: Pentose phosphate pathway